Organism: Erythranthe guttata

Inferred computationally, by protein orthology, from the curated rice pathway; names of forms and residue numbers follow that pathway's proteins.

Steps (the source gives no order; links and order are inferred where one step's product is used by another):

Step 1. conversion of active PHYB into inactive PHYB
Inputs: Migut.N00041.1 (active)
Outputs: Migut.N00041.1 (inactive)
Takes place in: cytosol
Activated by: Far-red light
Where:
  Far-red light = photon
Leads to: step 3, step 2

Step 2. conversion of inactive PHYB into active PHYB
Inputs: Migut.N00041.1 (inactive)
Outputs: Migut.N00041.1 (active)
Takes place in: cytosol
Activated by: Red light
Negative regulators: Homologues of ELF3
Where:
  Red light = photon
  Homologues of ELF3 = any of Migut.A00160.1, Migut.I00992.1, Migut.E01551.1
Leads to: step 3, step 1

Step 3. translocation of PHYB from cytosol to nucleoplasm
Inputs: Migut.N00041.1 [cytosol]
Outputs: Migut.N00041.1 [nucleoplasm]

Step 4. Expression of ELF3
Outputs: Homologues of ELF3
Takes place in: nucleoplasm
Leads to: step 5

Step 5. Expression of PRR95
Outputs: Homologues of PRR95
Takes place in: nucleoplasm
Negative regulators: Homologues of ELF3
Where:
  Homologues of PRR95 = any of Migut.F00152.1, Migut.F00987.1, Migut.L01006.1

Step 6. Expression of PRR1/TOC1
Outputs: Homologues of TOC1
Takes place in: nucleoplasm
Activated by: Homologues of OsGI
Where:
  Homologues of TOC1 = any of Migut.D01764.1, Migut.I00209.1
  Homologues of OsGI = any of Migut.C00380.1, Migut.N02951.1
Leads to: step 9

Step 7. Formation of FKF1:GI complex under blue light
Inputs: Homologues of FKF1 + Homologues of OsGI
Outputs: FKF1:GI
Takes place in: nucleoplasm
Catalysed by: Homologues of FKF1, blue light photoreceptor activity
Where:
  Homologues of FKF1 = any of Migut.E00487.1, Migut.J01502.1, Migut.K00230.1
  FKF1:GI = complex of Homologues of FKF1, Homologues of OsGI
Leads to: step 9

Step 8. Stabilization of ZTL
Inputs: Homologues of FKF1 + Homologues of OsGI
Outputs: FKF1:GI
Takes place in: nucleoplasm
Catalysed by: Homologues of FKF1, blue light photoreceptor activity
Leads to: step 9

Step 9. ubiquitin mediated degradation of TOC1
Inputs: Homologues of TOC1
Takes place in: nucleoplasm
Negative regulators: FKF1:GI

Step 10. ubiquitin mediated degradation of GI protein
Inputs: Homologues of OsGI
Takes place in: nucleoplasm
Negative regulators: COP1:ELF3
Where:
  COP1:ELF3 = complex of Ghost homologue of COP1, Homologues of ELF3

Participating genes (14): Migut.A00160.1, Migut.C00380.1, Migut.D01764.1, Migut.E00487.1, Migut.E01551.1, Migut.F00152.1, Migut.F00987.1, Migut.I00209.1, Migut.I00992.1, Migut.J01502.1, Migut.K00230.1, Migut.L01006.1, Migut.N00041.1, Migut.N02951.1

These steps make up the pathway: Circadian rhythm
Plant Reactome R-MGU-8933811; GO: circadian rhythm (GO:0007623)